Organism: Alca torda. Proteins placed by automatic annotation (unreviewed entries).

Sub-pathway: UDP-alpha-D-xylose from UDP-alpha-D-glucuronate
Step 1 of 1: UDP-glucuronate decarboxylase (EC 4.1.1.35). Genes: Uxs1 (ALCTOR_R06918, A0A7K6Z4B0)
  UDP-alpha-D-glucuronate + H(+) = UDP-alpha-D-xylose + CO2 [RHEA:23916]

Pathway: UDP-alpha-D-xylose biosynthesis (nucleotide-sugar biosynthesis) in Alca torda.
